Target: RNF19A
Organism: Homo sapiens
Evidence: text mining, prediction, high-throughput screens or automatic expansion of pathway diagrams; not curated as such by hand
Identifier: Q9NV58
Protein name: E3 ubiquitin-protein ligase RNF19A

Text-mined or predicted regulation:
- Transcription factors without a cited paper, each regulates transcription of RNF19A: CEBPA, CTCF, E2F1, E2F4, EPAS1, ESR1, GATA3, HNF4A, RUNX1, STAT1, TFAP2C, TP53, ZNF263 [PAZAR, DoRothEA confidence D]; EGR1 [ENCODE-proximal, PAZAR, DoRothEA confidence D]; FOS, FOXA1 [JASPAR, PAZAR, DoRothEA confidence C]; FOXP1 [ARACNe-GTEx, ReMap, DoRothEA confidence C]; KMT2A, NFATC1, NFKB1, NFKB2, SOX13, STAT5B [ReMap, DoRothEA confidence D]